Oxidative phosphorylation in Pavo cristatus

Class: Energy metabolism. Proteins placed by automatic annotation (unreviewed entries).

Member: cytochrome-c oxidase (EC 7.1.1.9). Genes: COI (E0XAX7), COX1 (A0A067Y9T2)
  4 Fe(II)-[cytochrome c] + O2 + 8 H(+)(in) = 4 Fe(III)-[cytochrome c] + 2 H2O + 4 H(+)(out) [RHEA:11436]
Other members. Genes: ENSPSTG00000003151.1 (A0A8C9ES86), ENSPSTG00000008844.1 (A0A8C9FD13), ENSPSTG00000009786.1 (A0A8C9FGG6), ENSPSTG00000013069.1 (A0A8C9FUJ9), ENSPSTG00000018512.1 (A0A8C9G3B7), ENSPSTG00000006361.1 (A0A8C9L840), ENSPSTG00000007625.1 (A0A8C9L9F8)
